# Protein export - Lactobacillus acetotolerans
KEGG pathway lae03060
Organism: Lactobacillus acetotolerans (Prokaryotes > Bacteria > Bacilli > Lactobacillus)
Derived from the reference map by orthology, which does not show that the pathway is active here.
Class: Genetic Information Processing > Folding, sorting and degradation

Genes
LBAT_0375: preprotein translocase subunit SecY [K03076]
LBAT_0424: preprotein translocase subunit SecE [K03073]
LBAT_0494: preprotein translocase subunit SecG [K03075]
LBAT_0461: preprotein translocase [K03210]
LBAT_0558: conserved hypothetical protein [K03217]
LBAT_1653: stage III sporulation protein J [K03217]
LBAT_1158: preprotein translocase subunit SecA [K03070; EC 7.4.2.8]
LBAT_0671: signal recognition particle protein [K03106; EC 3.6.5.4]
LBAT_0668: signal recognition particle GTPase [K03110]
LBAT_0860: signal peptidase [K03100; EC 3.4.21.89]
LBAT_0890: lipoprotein signal peptidase [K03101; EC 3.4.23.36]
